One subsystem of AGORA2 Lactobacillus crispatus FB077 07, a genome-scale metabolic model of Lactobacillus crispatus FB077 07, version 2.01: 11 reactions and 17 genes.
Reactions are grouped by the subsystem they have in other AGORA2 strains.

reaction | equation | compartment | EC | gene rule | PMID
D-Arabinonate hydro-lyase | D-Arabinonate <=> 2-Dehydro-3-deoxy-D-xylonate + Water | cytoplasm | - | WP_005718618.1 or WP_005728570.1 | -
L-arabinitol:NADP oxidoreductase | L-arabinitol + Nicotinamide adenine dinucleotide phosphate <=> L-arabinose + proton + Nicotinamide adenine dinucleotide phosphate - reduced | cytoplasm | 1.1.1.21 | HMPREF9249_RS07470 or HMPREF9249_RS11235 | -
L-arabinose isomerase | L-arabinose <=> L-Ribulose | cytoplasm | 5.3.1.4 | HMPREF9249_RS05395 or WP_005718751.1 | -
2-dehydro-3-deoxygluconokinase | 2-Dehydro-3-deoxy-D-gluconate + ATP => 2-Dehydro-3-deoxy-D-gluconate 6-phosphate + ADP + proton | cytoplasm | 2.7.1.178, 2.7.1.45 | HMPREF9249_RS09865 | -
GDP-L-galactose phosphorylase | hydrogenphosphate + GDP-L-galactose <=> D-galactopyranose 1-phosphate + GDP + proton | cytoplasm | - | E6A57_RS05310 [WP_005720213.1] | -
D-Galactono-1,4-lactone hydroxyacylhydrolase | gamma-D-Galactonolactone + Water <=> D-Galactonate + proton | cytoplasm | - | pth [WP_005721102.1] | -
L-ribulose-5-phosphate 3-epimerase | L-Ribulose 5-phosphate <=> L-Xylulose 5-phosphate | cytoplasm | - | 883092.3.1873_38.peg | -
L-ribulose-phosphate 4-epimerase | L-Ribulose 5-phosphate <=> D-xylulose 5-phosphate(2-) | cytoplasm | 5.1.3.4 | HMPREF9249_RS01380 or WP_005721610.1 | -
Rhamnulose-1-phosphate aldolase (xylulose-1-phosphate) | L-Xylulose 1-phosphate => Dihydroxyacetone phosphate + glycolaldehyde | cytoplasm | 4.1.2.19 | HMPREF9249_RS06190 or HMPREF9249_RS01390 | -
UDP galactose:undecaprenyl-phosphate galactose phosphotransferase | Undecaprenyl phosphate + UDP-D-galactose(2-) <=> alpha-D-Galactosyl-diphosphoundecaprenol + UMP | cytoplasm | - | HMPREF9249_RS04340 | -
xylose isomerase | aldehydo-D-xylose <=> D-xylulose | cytoplasm | 5.3.1.5 | HMPREF9249_RS05365 or WP_005718758.1 | -

Genes: WP_005718618.1, WP_005728570.1, HMPREF9249_RS07470, HMPREF9249_RS11235, HMPREF9249_RS05395, WP_005718751.1, HMPREF9249_RS09865, E6A57_RS05310, pth, 883092.3.1873_38.peg, HMPREF9249_RS01380, WP_005721610.1, HMPREF9249_RS06190, HMPREF9249_RS01390, HMPREF9249_RS04340, HMPREF9249_RS05365, WP_005718758.1

Subsystem: Pentose and glucuronate interconversions